# Amino acid metabolism > biosynthesis

Organism: Vanilla planifolia
Source: MapMan bin assignment (PLAZA 5.0)

Amino acid metabolism > biosynthesis > glutamate family (36):
- HPP92_000284
- HPP92_000958
- HPP92_001015
- HPP92_001058
- HPP92_001149
- HPP92_001188
- HPP92_001246
- HPP92_001262
- HPP92_001489
- HPP92_001566
- HPP92_001721
- HPP92_003401
- HPP92_003417
- HPP92_003420
- HPP92_003422
- HPP92_003874
- HPP92_003892
- HPP92_005503
- HPP92_009319
- HPP92_013494
- HPP92_014005
- HPP92_015163
- HPP92_016059
- HPP92_016180
- HPP92_017548
- HPP92_018181
- HPP92_018726
- HPP92_022465
- HPP92_022533
- HPP92_023021
- HPP92_024021
- HPP92_024507
- HPP92_024510
- HPP92_026047
- HPP92_026352
- HPP92_026736

Amino acid metabolism > biosynthesis > aspartate family (54):
- HPP92_013743
- HPP92_021926
- HPP92_019421
- HPP92_015416
- HPP92_026980
- HPP92_020319
- HPP92_008276
- HPP92_008204
- HPP92_003298
- HPP92_020168
- HPP92_001024
- HPP92_025735
- HPP92_020350
- HPP92_014941
- HPP92_001934
- HPP92_001592
- HPP92_002547
- HPP92_007738
- HPP92_019441
- HPP92_007714
- HPP92_019422
- HPP92_000978
- HPP92_011617
- HPP92_021925
- HPP92_020622
- HPP92_018345
- HPP92_023758
- HPP92_008228
- HPP92_025731
- HPP92_011448
- HPP92_001832
- HPP92_000885
- HPP92_025608
- HPP92_020353
- HPP92_020260
- HPP92_023030
- HPP92_025762
- HPP92_022643
- HPP92_014987
- HPP92_001968
- HPP92_007990
- HPP92_004764
- HPP92_004132
- HPP92_009618
- HPP92_019459
- HPP92_001014
- HPP92_001842
- HPP92_002030
- HPP92_023761
- HPP92_021276
- HPP92_004961
- HPP92_023121
- HPP92_013950
- HPP92_002029

Amino acid metabolism > biosynthesis > pyruvate family (19):
HPP92_020168, HPP92_025731, HPP92_023761, HPP92_025735, HPP92_008276, HPP92_009455, HPP92_026397, HPP92_020921, HPP92_007714, HPP92_017365, HPP92_020622, HPP92_023758, HPP92_001832, HPP92_011448, HPP92_025762, HPP92_000885, HPP92_019413, HPP92_011278, HPP92_004961

Amino acid metabolism > biosynthesis > serine family (14):
- HPP92_001003
- HPP92_001906
- HPP92_002248
- HPP92_005550
- HPP92_011452
- HPP92_012182
- HPP92_012184
- HPP92_013746
- HPP92_019386
- HPP92_020398
- HPP92_022693
- HPP92_022695
- HPP92_024891
- HPP92_026139

Amino acid metabolism > biosynthesis > shikimate family (38):
HPP92_007429, HPP92_016992, HPP92_017170, HPP92_011164, HPP92_026445, HPP92_011531, HPP92_023003, HPP92_018439, HPP92_011508, HPP92_011541, HPP92_013369, HPP92_004277, HPP92_020661, HPP92_016538, HPP92_013843, HPP92_006428, HPP92_010989, HPP92_004686, HPP92_025909, HPP92_008017, HPP92_013371, HPP92_025914, HPP92_013859, HPP92_016106, HPP92_004691,
HPP92_018551, HPP92_015893, HPP92_014133, HPP92_017315, HPP92_014129, HPP92_017007, HPP92_006391, HPP92_012666, HPP92_012069, HPP92_022822, HPP92_002048, HPP92_018455, HPP92_015891

Identifier: 4.1
Parent bin: Amino acid metabolism
Child terms with annotated genes: Amino acid metabolism > biosynthesis > glutamate family (36); Amino acid metabolism > biosynthesis > aspartate family (54); Amino acid metabolism > biosynthesis > pyruvate family (19); Amino acid metabolism > biosynthesis > serine family (14); Amino acid metabolism > biosynthesis > shikimate family (38)
